Organism: Glycine max
Source: MapMan bin assignment (MapMan store resource 533)

Genes assigned to this bin (4):
glyma.07g100200, glyma.08g050900, LOC100786357, LOC100814263

MapMan bin: RNA biosynthesis > RNA polymerase II-dependent transcription > transcription initiation > TFIIh basal transcription factor complex > CAK kinase module > catalytic kinase component CDKD
Identifier: 15.3.3.5.2.2
Parent bin: RNA biosynthesis > RNA polymerase II-dependent transcription > transcription initiation > TFIIh basal transcription factor complex > CAK kinase module
